DTDP-L-rhamnose biosynthesis in Anaeromicrobium sediminis

Class: Carbohydrate biosynthesis. Proteins placed by automatic annotation (unreviewed entries).

Member: dTDP-4-dehydrorhamnose 3,5-epimerase (EC 5.1.3.13). Genes: rfbC (CCE28_11530, A0A267MIA1)
  dTDP-4-dehydro-6-deoxy-alpha-D-glucose = dTDP-4-dehydro-beta-L-rhamnose [RHEA:16969]
Other members. Genes: rfbD (CCE28_11520, A0A267MK26)
